Organism: Arabidopsis thaliana
Source: MapMan bin assignment (PLAZA 5.0)

Subgroup 1 (3):
HEXO1, HEXO3, HEXO2

MapMan bin: Protein modification > glycosylation > N-linked glycosylation > paucimannosidic N-glycan formation
Identifier: 18.1.1.7
Parent bin: Protein modification > glycosylation > N-linked glycosylation
Child terms with annotated genes: Protein modification > glycosylation > N-linked glycosylation > paucimannosidic N-glycan formation > beta-N-acetylhexosaminidase (HEXO) (3)
